Vesicle trafficking > post-Golgi trafficking > vesicle tethering > RAB-GTPase membrane association > RAB-GTPase geranylgeranyltransferase (RGT) complex > subunit alpha
Lupinus albus, MapMan bin assignment (PLAZA 5.0)

Identifier: 22.3.4.4.1.1
Parent bin: Vesicle trafficking > post-Golgi trafficking > vesicle tethering > RAB-GTPase membrane association > RAB-GTPase geranylgeranyltransferase (RGT) complex

Genes assigned to this bin (2):
- Lalb_Chr17g0344591
- Lalb_Chr04g0252801
